Organism: Paraburkholderia sprentiae WSM5005. Proteins placed by automatic annotation (unreviewed entries).

Sub-pathway: (S)-malate from isocitrate
Step 2 of 2: malate synthase (EC 2.3.3.9). Genes: aceB (BJG93_03415, A0A1I9YE13), glcB (BJG93_04940, A0A1I9YKT7)
  glyoxylate + acetyl-CoA + H2O = (S)-malate + CoA + H(+) [RHEA:18181]

Pathway: glyoxylate cycle (carbohydrate metabolism) in Paraburkholderia sprentiae WSM5005.
